Carbohydrate metabolism > mannose metabolism > aldose 6-phosphate reductase
Asparagus officinalis, MapMan bin assignment (PLAZA 5.0)

Identifier: 3.6.3
Parent bin: Carbohydrate metabolism > mannose metabolism

Genes assigned to this bin (1):
- evm.TU.AsparagusV1_Unassigned.749.V1.1
